MapMan bin: RNA biosynthesis > transcriptional regulation > phosphatase-type transcription factor (DBP)
Species: Tripterygium wilfordii
Database: MapMan bin assignment (PLAZA 5.0)
Identifier: 15.5.36
Parent bin: RNA biosynthesis > transcriptional regulation

Genes assigned to this bin (8):
- TWI12G0038
- TWI23G0577
- TWI31G0238
- TWI34G0349
- TWI34G1178
- TWI36G1365
- TWI53G0690
- TWI63G0690
